A KEGG organism pathway
Organism: Gloeobacter morelensis (Prokaryotes > Bacteria > Cyanobacteriota > Gloeobacter)
Derived from the reference map by orthology, which does not show that the pathway is active here.

Reactions:
* L-Glutamate => L-Glutamyl 5-phosphate. ATP + L-Glutamate <=> ADP + L-Glutamyl 5-phosphate (R00239, EC 2.7.2.11). Catalysed by glutamate 5-kinase: proB (ISF26_20195).
* L-Glutamyl 5-phosphate => L-Glutamate 5-semialdehyde. L-Glutamate 5-semialdehyde + Orthophosphate + NADP+ <=> L-Glutamyl 5-phosphate + NADPH + H+ (R03313, EC 1.2.1.41). Catalysed by glutamate-5-semialdehyde dehydrogenase: ISF26_17305.

Name of this pathway: Carbapenem biosynthesis - Gloeobacter morelensis
KEGG pathway gml00332
Class: Metabolism > Biosynthesis of other secondary metabolites

Carbapenems are broad-spectrum beta-lactam antibiotics, which are often considered as the antibiotics of last resort. A naturally occurring carbapenem, thienamycin, was first discovered in Streptomyces cattleya. This diagram shows how a simple carbapenem, carbapenem-3-carboxylate, is synthesized from malonyl-CoA and pyrroline-5-carboxylate. For structurally complex carbapenems, such as thienamycin, olivanic acid, epi-thienamycin and carbapenems of the OA-6129 group, uncertainty remains about the mechanism and timing for the inversion of the C-5 carbapenam bridgehead, the desaturation of the C-2/C-3 bond and the attachment of the C-2 and C-6 side chains.
